One subsystem of EMBL GEMs Bacillus mannanilyticus JCM 10596, a genome-scale metabolic model of Bacillus mannanilyticus JCM 10596: 5 reactions and 4 genes.
The model file names no subsystems; reactions are grouped by the subsystem or pathway that their identifiers have in BiGG, VMH, KEGG or MetaCyc, so a group may be only a fragment of its pathway.

reaction | equation | compartment | EC | gene rule | PMID
Lacaldehyde reductase (R-propane-1,2-diol forming) | H+ + D-Lactaldehyde + Nicotinamide adenine dinucleotide - reduced <-> (R)-Propane-1,2-diol + Nicotinamide adenine dinucleotide | cytosol | 1.1.1.77 | - | -
Methylglyoxal synthase | Dihydroxyacetone phosphate -> Methylglyoxal + Phosphate | cytosol | 4.2.3.3 | WP_025026793.1 or WP_051541191.1 (can also be spontaneous) | -
L-Lactaldehyde:NADP+ 1-oxidoreductase | H+ + Methylglyoxal + Nicotinamide adenine dinucleotide phosphate - reduced -> L-Lactaldehyde + Nicotinamide adenine dinucleotide phosphate | cytosol | 1.2.1.49 | - | -
Lactoylglutathione lyase | Reduced glutathione + Methylglyoxal -> (R)-S-Lactoylglutathione | cytosol | 4.4.1.5 | WP_025026010.1 | -
Hydroxyacylglutathione hydrolase | H2O + (R)-S-Lactoylglutathione -> Reduced glutathione + H+ + D-Lactate | cytosol | 3.1.2.6 | WP_025026245.1 | -

Genes: WP_025026245.1, WP_025026010.1, WP_025026793.1, WP_051541191.1

Subsystem: Methylglyoxal Metabolism